Organism: Microbispora cellulosiformans. Proteins placed by automatic annotation (unreviewed entries).

Member. Genes: hypF (F5972_24360, A0A5J5K0X4)
  C-terminal L-cysteinyl-[HypE protein] + carbamoyl phosphate + ATP + H2O = C-terminal S-carboxamide-L-cysteinyl-[HypE protein] + AMP + phosphate + diphosphate + H(+) [RHEA:55636]

Pathway: [NiFe] hydrogenase maturation (protein modification) in Microbispora cellulosiformans.
